Clusters of the STRING functional association network
Organism: Bacillus cytotoxicus NVH 391-98

Mixed, incl. Queuosine metabolic process, and Guanosine tetraphosphate metabolic process: ABS21248.1, ABS21306.1, ABS21389.1, queC, ABS21391.1, queE, queF, ABS21395.1, nrdI, ABS21400.1, ABS21401.1, ABS21402.1, ABS22082.1, ABS22500.1, ABS22501.1, ABS22923.1, ABS23294.1, ABS23345.1, dtd, ABS23347.1, ABS23350.1
Mixed, incl. Queuosine metabolic process, and Guanosine tetraphosphate metabolic process: ABS21248.1, ABS21389.1, queC, ABS21391.1, queE, queF, nrdI, ABS21400.1, ABS21401.1, ABS21402.1, ABS22082.1, ABS22500.1, ABS22501.1, ABS22923.1, ABS23294.1, ABS23347.1
Guanosine tetraphosphate metabolic process, and Oxidoreductase activity, acting on CH or CH2 groups, disulfide as acceptor: ABS21248.1, nrdI, ABS21400.1, ABS21401.1, ABS21402.1, ABS22082.1, ABS22500.1, ABS22501.1, ABS22923.1, ABS23294.1, ABS23347.1
Ribonucleoside-diphosphate reductase complex, and Glutathione oxidoreductase activity: nrdI, ABS21400.1, ABS21401.1, ABS21402.1, ABS22923.1
RelA/SpoT, and Glycine radical: ABS21248.1, ABS22500.1, ABS22501.1, ABS23294.1, ABS23347.1
Queuosine metabolic process: ABS21389.1, queC, ABS21391.1, queE, queF
Mixed, incl. Cation efflux family, and Homoserine kinase activity: ABS21306.1, ABS21395.1, ABS23345.1, dtd, ABS23350.1
Peptidoglycan biosynthesis, and Cell division site: ABS20385.1, ABS20514.1, ddl, murF, ABS20604.1, ABS20821.1, ABS20862.1, ABS21072.1, ABS21159.1, ABS21253.1, ABS21502.1, ABS21515.1, ABS21525.1, ABS21594.1, ABS21874.1, ABS21964.1, ABS22024.1, ABS22139.1, ABS22775.1, lspA, ABS22777.1, ABS22779.1, ABS22780.1, ABS22781.1, sepF, ABS22783.1, ABS22784.1, ftsZ, ftsA, divIB, murB, murG, ABS22795.1, murD, mraY, murE, ABS22799.1, ABS22800.1, ftsL, rsmH, ABS22884.1, ABS23007.1, ABS23086.1, ABS23228.1, ABS23434.1, ABS23517.1, murC, murB-2, ABS23958.1, ABS23988.1, ABS23991.1, ABS23995.1, murA, murA-2, ABS24074.1
Peptidoglycan biosynthesis, and Cell division site: ABS20385.1, ABS20514.1, ddl, murF, ABS20604.1, ABS20821.1, ABS20862.1, ABS21072.1, ABS21159.1, ABS21253.1, ABS21502.1, ABS21515.1, ABS21525.1, ABS21594.1, ABS21874.1, ABS21964.1, ABS22024.1, ABS22139.1, ftsZ, ftsA, divIB, murB, murG, ABS22795.1, murD, mraY, murE, ABS22799.1, ABS22800.1, ABS22884.1, ABS23007.1, ABS23086.1, ABS23228.1, ABS23434.1, ABS23517.1, murC, murB-2, ABS23958.1, ABS23988.1, ABS23991.1, ABS23995.1, murA, murA-2, ABS24074.1
Peptidoglycan biosynthesis, and Cell division site: ABS20385.1, ABS20821.1, ABS21072.1, ABS21159.1, ABS21253.1, ABS21502.1, ABS21515.1, ABS21594.1, ABS22024.1, ftsZ, ftsA, divIB, murB, murG, ABS22795.1, murD, mraY, murE, ABS22799.1, ABS22800.1, ABS22884.1, ABS23007.1, ABS23086.1, ABS23228.1, ABS23434.1, murC, murB-2, ABS23988.1, murA, murA-2, ABS24074.1
Peptidoglycan biosynthesis, and Cell division site: ABS20821.1, ABS21072.1, ABS21253.1, ftsZ, ftsA, divIB, murB, murG, ABS22795.1, murD, mraY, murE, ABS22799.1, ABS22800.1, ABS22884.1, ABS23086.1, ABS23228.1, murC, murB-2, ABS23988.1, murA, murA-2, ABS24074.1
Cell shape, and Penicillin-binding Protein dimerisation domain: ftsZ, ftsA, divIB, murB, murG, ABS22795.1, murD, mraY, murE, ABS22799.1, ABS22800.1, ABS23086.1, ABS23228.1, murC, murB-2, murA, murA-2
Cell shape, and Penicillin-binding Protein dimerisation domain: murG, ABS22795.1, murD, mraY, murE, ABS22799.1, ABS22800.1, ABS23086.1, ABS23228.1, murC
Mur ligase, central, and Glycosyl transferase family 4: murG, murD, mraY, murE, murC
Transglycosylase, and Peptidase S11, D-Ala-D-Ala carboxypeptidase A, C-terminal: ABS20385.1, ABS21159.1, ABS21502.1, ABS21515.1, ABS21594.1, ABS22024.1, ABS23007.1
D-Alanine metabolism, and MurE/MurF, N-terminal: ddl, murF, ABS20604.1, ABS21874.1, ABS21964.1, ABS22139.1, ABS23958.1
Ribosome: rplK, rplA, rplJ, rplL, rpsL, rpsG, fusA, tuf, rpsJ, rplC, rplD, rplW, rplB, rpsS, rplV, rpsC, rplP, rpmC, rpsQ, rplN, rplX, rplE, rpsZ, rpsH, rplF, rplR, rpsE, rpmD, rplO, infA, rpmJ, rpsM, rpsK, rplQ, rplM, rpsI, ABS21543.1, ndk, rpsO, tsf, rpsB, rplS, rpsP, rpmB, rpmF, rpmG1, rpsU, rpsT, rpmG2, rpmA, rplU, rplT, rpmI, infC, rpsD, rpmE2, rplI, rpsR, rpsF
Mixed, incl. Reproductive process, and S4 RNA-binding domain: ABS22775.1, lspA, ABS22777.1, ABS22779.1, ABS22780.1, ABS22781.1, sepF, ABS22783.1, ABS22784.1, ftsL, rsmH
Mixed, incl. Adenosine deaminase activity, and Nucleotide-binding alpha-beta plait domain superfamily: ABS22780.1, ABS22781.1, sepF, ABS22783.1, ABS22784.1
Mixed, incl. SH3-like domain, bacterial-type, and Cell aggregation: ABS20923.1, ABS21477.1, ABS21809.1, ABS21919.1, ABS22631.1, ABS23916.1, ftsE, ABS23925.1, ABS23959.1, ABS23964.1
Ribosome: rplK, rplA, rplJ, rplL, rpsL, rpsG, fusA, tuf, rpsJ, rplC, rplD, rplW, rplB, rpsS, rplV, rpsC, rplP, rpmC, rpsQ, rplN, rplX, rplE, rpsZ, rpsH, rplF, rplR, rpsE, rpmD, rplO, infA, rpmJ, rpsM, rpsK, rplQ, rplM, rpsI, ABS21543.1, ndk, rpsO, tsf, rpsB, rplS, rpsP, rpmB, rpmF, rpsU, rpsT, rpmA, rplU, rpsD, rpmE2, rplI, rpsR, rpsF
Mixed, incl. Cell aggregation, and Cell surface receptor signaling pathway: ABS21477.1, ABS23916.1, ftsE, ABS23925.1, ABS23964.1
Ribosome: rplK, rplA, rplJ, rplL, rpsL, rpsG, fusA, rpsJ, rplC, rplD, rplW, rplB, rpsS, rplV, rpsC, rplP, rpmC, rpsQ, rplN, rplX, rplE, rpsZ, rpsH, rplF, rplR, rpsE, rpmD, rplO, infA, rpmJ, rpsM, rpsK, rplQ, rplM, rpsI, ABS21543.1, ndk, rpsO, rpsB, rplS, rpsP, rpmA, rplU, rpsD, rplI, rpsR, rpsF
Mixed, incl. MPN domain, and Cell morphogenesis: ABS22670.1, ABS23381.1, ABS23384.1, ABS23385.1, ABS23386.1, minC, ABS23388.1, ABS23389.1, ABS23390.1, ABS23391.1, ABS23393.1, maf, ABS23395.1
Mixed, incl. Cell morphogenesis, and Cell septum: ABS22670.1, ABS23386.1, minC, ABS23388.1, ABS23389.1, ABS23390.1
Ribosome: rplK, rplA, rplJ, rplL, rpsL, rpsG, fusA, rplC, rplD, rplW, rplB, rpsS, rplV, rpsC, rplP, rpmC, rpsQ, rplN, rplX, rplE, rpsH, rplF, rplR, rpsE, rpmD, rplO, infA, rpmJ, rpsM, rplQ, rplM, rplS, rpmA, rplU, rpsD, rplI, rpsR
Peptidase S11, D-alanyl-D-alanine carboxypeptidase A, and L,D-transpeptidase catalytic domain: ABS20980.1, ABS21324.1, ABS21413.1, ABS21806.1, ABS21950.1, ABS22111.1, ABS23798.1, ABS23799.1, ABS23814.1, ABS23815.1, ABS24094.1
Beta-lactamase enzyme family, and Peptidase family S66: ABS20980.1, ABS21324.1, ABS21413.1, ABS21806.1, ABS21950.1, ABS22111.1
rRNA-binding: rplK, rplA, rplJ, rplL, rpsL, rpsG, fusA, rplC, rplD, rplW, rplB, rpsS, rplV, rpsC, rplP, rpmC, rpsQ, rplN, rplX, rplE, rpsH, rplF, rplR, rpsE, rpmD, rplO, infA, rpsM, rplM, rpsD
Mixed, incl. Peptidase U32, and Cyclase activity: dacA, ABS20523.1, ABS21758.1, tmcAL, ABS23314.1, ABS23315.1, greA, ABS23318.1, ABS23319.1, ABS23320.1, mltG, ABS23322.1, ABS23323.1, ABS23324.1, dacB, ABS24191.1, ABS24192.1, ABS24197.1, ABS24198.1
Mixed, incl. Peptidase U32, and RNA capping: ABS21758.1, ABS23314.1, ABS23315.1, greA, ABS23318.1, ABS23319.1, ABS23320.1, mltG, ABS23322.1, ABS23323.1, ABS23324.1
Peptidase U32, and Lytic endotransglycosylase activity: greA, ABS23318.1, ABS23319.1, ABS23320.1, mltG
rRNA-binding: rplD, rplB, rpsS, rplV, rpsC, rplP, rpsQ, rplN, rplE, rpsH, rplF, rpsE, infA, rpsM, rpsD
Mixed, incl. LSM domain superfamily, and DHH family: tmcAL, ABS24191.1, ABS24192.1, ABS24197.1, ABS24198.1
Small ribosomal subunit, and rRNA-binding: rpsS, rpsQ, rpsH, rpsE, rpsD
Mixed, incl. Ami_3, and M42 glutamyl aminopeptidase: ABS20601.1, ABS21067.1, ABS21068.1, ABS21069.1, ABS21070.1, ABS23219.1, ABS23220.1
Mixed, incl. RNA modification, and K Homology domain, type 1: ABS20399.1, ABS20402.1, ABS20403.1, ABS20404.1, ABS20405.1, rsmI, ABS20674.1, ABS20675.1, ABS20676.1, ABS21781.1, selO, rny, ABS23576.1, trmB, ABS23584.1, ABS23585.1, ABS23586.1, ABS23587.1
Mixed, incl. RNA methyltransferase activity, and K Homology domain, type 1: ABS20399.1, ABS20402.1, ABS20403.1, ABS20404.1, ABS20405.1, rsmI, ABS20674.1, ABS20675.1, ABS20676.1, rny, ABS23576.1, trmB
Mixed, incl. Methyltransferase small domain, and Orn/Lys/Arg decarboxylase, C-terminal: ABS20399.1, ABS20403.1, ABS20404.1, ABS20405.1, rsmI
Mixed, incl. RNA (guanine-N7)-methylation, and tRNA-dihydrouridine synthase: ABS20674.1, ABS20675.1, ABS20676.1, ABS23576.1, trmB
